A KEGG organism pathway
Organism: Ruditapes philippinarum (Manila clam) (Eukaryotes > Animals > other Protostomes > Mollusks)
Projected from a reference pathway through KEGG orthologs, so not all of it need apply to this organism.

Genes:
  132724459: lysosome-associated membrane glycoprotein 1-like [K06528]
  132727174: lysosome-associated membrane glycoprotein 1-like [K06528]
  132748279: uncharacterized protein LOC132748279 [K06528]
  132755903: uncharacterized protein LOC132755903 [K06528]
  132733468: dystroglycan 1-like [K06265]
  132728564: myosin heavy chain, non-muscle-like isoform X1 [K10352]
  132736914: hepatic lectin-like [K06563]
  132724728: protocadherin-7-like [K16498]
  132724866: protocadherin beta-15-like [K16498]
  132730282: protocadherin gamma-A7-like isoform X1 [K16498]
  132732571: protocadherin beta-15-like [K16498]
  132732572: protocadherin-1-like isoform X1 [K16498]
  132739616: protocadherin-11 X-linked-like [K16498]
  132739617: LOW QUALITY PROTEIN: protocadherin gamma-B5-like [K16498]
  132739619: protocadherin-7-like isoform X1 [K16498]
  132741819: protocadherin gamma-B5-like [K16498]
  132746049: putative protocadherin beta-18 [K16498]
  132746069: LOW QUALITY PROTEIN: protocadherin-11 X-linked-like [K16498]
  132749646: protocadherin gamma-A11-like [K16498]
  132749647: protocadherin-9-like isoform X1 [K16498]
  132753871: protocadherin beta-13-like [K16498]
  132754749: LOW QUALITY PROTEIN: protocadherin-7-like [K16498]
  132755419: protocadherin-11 X-linked-like [K16498]

This pathway is Virion - Lassa virus and SFTS virus - Ruditapes philippinarum (Manila clam).
KEGG pathway rphi03273
Class: Genetic Information Processing > Information processing in viruses
